# Pinene, camphor and geraniol degradation - Candidatus Mycobacterium wuenschmannii
KEGG pathway mwu00907
Organism: Candidatus Mycobacterium wuenschmannii (Prokaryotes > Bacteria > Actinomycetota > Mycobacterium)
The steps and any description are KEGG's general ones. This genome's genes are matched to them by orthology.
Class: Metabolism > Metabolism of terpenoids and polyketides

Reactions
  3-Hydroxy-3-(4-methylpent-3-en-1-yl)glutaryl-CoA => 7-Methyl-3-oxo-6-octenoyl-CoA. 3-Hydroxy-3-(4-methylpent-3-en-1-yl)glutaryl-CoA <=> 7-Methyl-3-oxo-6-octenoyl-CoA + Acetate (R08090, EC 4.1.3.4). Catalysed by hydroxymethylglutaryl-CoA lyase: PT015_00060.
  7-Methyl-3-oxo-6-octenoyl-CoA => 5-Methylhex-4-enoyl-CoA. 7-Methyl-3-oxo-6-octenoyl-CoA + CoA <=> 5-Methylhex-4-enoyl-CoA + Acetyl-CoA (R08091, EC 2.3.1.16). Catalysed by acetyl-CoA acyltransferase: PT015_09335, PT015_11430, PT015_14125, PT015_02155, PT015_18080, PT015_19975.
  (2E)-5-Methylhexa-2,4-dienoyl-CoA => 3-Hydroxy-5-methylhex-4-enoyl-CoA. (2E)-5-Methylhexa-2,4-dienoyl-CoA + H2O <=> 3-Hydroxy-5-methylhex-4-enoyl-CoA (R08093, EC 4.2.1.17). Catalysed by enoyl-CoA hydratase: PT015_01000, PT015_04080, PT015_08855, PT015_11950; 3-hydroxyacyl-CoA dehydrogenase / enoyl-CoA hydratase / 3-hydroxybutyryl-CoA epimerase: PT015_13760.
  3-Hydroxy-5-methylhex-4-enoyl-CoA => 5-Methyl-3-oxo-4-hexenoyl-CoA. 3-Hydroxy-5-methylhex-4-enoyl-CoA + NAD+ <=> 5-Methyl-3-oxo-4-hexenoyl-CoA + NADH + H+ (R08094, EC 1.1.1.35). Catalysed by 3-hydroxyacyl-CoA dehydrogenase / enoyl-CoA hydratase / 3-hydroxybutyryl-CoA epimerase: PT015_13760.
  5-Methyl-3-oxo-4-hexenoyl-CoA => 3-Methylcrotonyl-CoA. 5-Methyl-3-oxo-4-hexenoyl-CoA + CoA <=> 3-Methylcrotonyl-CoA + Acetyl-CoA (R08095, EC 2.3.1.16). Catalysed by acetyl-CoA acyltransferase: PT015_09335, PT015_11430, PT015_14125, PT015_02155, PT015_18080, PT015_19975.
  cis-2-Methyl-5-isopropylhexa-2,5-dienoyl-CoA => 3-Hydroxy-2,6-dimethyl-5-methylene-heptanoyl-CoA. cis-2-Methyl-5-isopropylhexa-2,5-dienoyl-CoA + H2O <=> 3-Hydroxy-2,6-dimethyl-5-methylene-heptanoyl-CoA (R06411, EC 4.2.1.17). Catalysed by enoyl-CoA hydratase: PT015_01000, PT015_04080, PT015_08855, PT015_11950; 3-hydroxyacyl-CoA dehydrogenase / enoyl-CoA hydratase / 3-hydroxybutyryl-CoA epimerase: PT015_13760.
  trans-2-Methyl-5-isopropylhexa-2,5-dienoyl-CoA => 3-Hydroxy-2,6-dimethyl-5-methylene-heptanoyl-CoA. trans-2-Methyl-5-isopropylhexa-2,5-dienoyl-CoA + H2O <=> 3-Hydroxy-2,6-dimethyl-5-methylene-heptanoyl-CoA (R06412, EC 4.2.1.17). Catalysed by enoyl-CoA hydratase: PT015_01000, PT015_04080, PT015_08855, PT015_11950; 3-hydroxyacyl-CoA dehydrogenase / enoyl-CoA hydratase / 3-hydroxybutyryl-CoA epimerase: PT015_13760.
  Links (R)-(+)-Citronellal and Citronellate. (R)-(+)-Citronellal + NAD+ + H2O <=> Citronellate + NADH + H+ (R08087, EC 1.2.1.-). Catalysed by citronellol/citronellal dehydrogenase: PT015_24045, PT015_18545.
  Links (S)-(-)-Citronellal and Citronellate. (S)-(-)-Citronellal + NAD+ + H2O <=> Citronellate + NADH + H+ (R08096, EC 1.2.1.-). Catalysed by citronellol/citronellal dehydrogenase: PT015_24045, PT015_18545.
  Links beta-Citronellol and (R)-(+)-Citronellal. beta-Citronellol + NAD+ <=> (R)-(+)-Citronellal + NADH + H+ (R10125, EC 1.1.1.-). Catalysed by citronellol/citronellal dehydrogenase: PT015_24045, PT015_18545.
  Links (-)-Citronellol and (S)-(-)-Citronellal. (-)-Citronellol + NAD+ <=> (S)-(-)-Citronellal + NADH + H+ (R10126, EC 1.1.1.-). Catalysed by citronellol/citronellal dehydrogenase: PT015_24045, PT015_18545.
